Cell wall organisation > pectin > xylogalacturonan > biosynthesis > xylogalacturonan xylosyltransferase
Populus trichocarpa, MapMan bin assignment (PLAZA 5.0)

Identifier: 21.3.4.1.1
Parent bin: Cell wall organisation > pectin > xylogalacturonan > biosynthesis

Genes assigned to this bin (15):
LOC127903949, LOC127904868, LOC127904871, LOC18099922, LOC18099923, LOC18100090, LOC18111091, LOC18111092, LOC18111093, LOC7456021, LOC7456023, LOC7458380, LOC7465397, LOC7474668, Potri.006G064900
